L-lysine biosynthesis via AAA pathway in Leisingera methylohalidivorans DSM 14336

Class: Amino-acid biosynthesis. Proteins placed by automatic annotation (unreviewed entries).

Sub-pathway: L-lysine from L-alpha-aminoadipate (fungal route)
Step 3 of 3: saccharopine dehydrogenase (NAD(+), L-lysine-forming) (EC 1.5.1.7). Genes: METH_00175 (V9VR59)
  L-saccharopine + NAD(+) + H2O = L-lysine + 2-oxoglutarate + NADH + H(+) [RHEA:12440]
